One subsystem of Vibrio-natriegens-ATCC_14048-M9 (27410/27410-2020-group-project-group-7_vibrio-natriegens), a genome-scale metabolic model of Vibrio natriegens NBRC 15636 = ATCC 14048 = DSM 759: 4 reactions and 1 gene.
The model file names no subsystems; reactions are grouped by the subsystem or pathway that their identifiers have in BiGG, VMH, KEGG or MetaCyc, so a group may be only a fragment of its pathway.

1. Alpha-glucuronidase, de-branching xylan
   H2O + Xylan (4 backbone units, 1 glcur side chain) ⇌ D-Glucuronate + Xylotetraose  (cytosol)

2. Exo-xylosidase
   3 H2O + Xylotetraose ⇌ 4 D-Xylose  (cytosol)
   Genes: WP_020335339.1

3. Exo-xylosidase
   2 H2O + Xylotriose ⇌ 3 D-Xylose  (cytosol)
   Genes: WP_020335339.1

4. Exo-xylosidase
   H2O + Xylobiose ⇌ 2 D-Xylose  (cytosol)
   Genes: WP_020335339.1

Subsystem: Xylan Metabolism